Organism: Parasphaerochaeta coccoides DSM 17374. Proteins placed by automatic annotation (unreviewed entries).

Sub-pathway: IMP from hypoxanthine
Step 1 of 1: hypoxanthine phosphoribosyltransferase (EC 2.4.2.8). Genes: Spico_1294 (F4GM27)
  GMP + diphosphate = guanine + 5-phospho-alpha-D-ribose 1-diphosphate [RHEA:25424]
  IMP + diphosphate = hypoxanthine + 5-phospho-alpha-D-ribose 1-diphosphate [RHEA:17973]

Pathway: IMP biosynthesis via salvage pathway (purine metabolism) in Parasphaerochaeta coccoides DSM 17374.
